Lipopolysaccharide Biosynthesis / Recycling in Halomonas muralis DSM 14789
Subsystem of EMBL GEMs Halomonas muralis DSM 14789, a genome-scale metabolic model of Halomonas muralis DSM 14789. It holds 35 reactions and 24 genes.
The model file names no subsystems; reactions are grouped by the subsystem or pathway that their identifiers have in BiGG, VMH, KEGG or MetaCyc, so a group may be only a fragment of its pathway.

reaction | equation | compartment | EC | gene rule | PMID
KDOPS: 3-deoxy -D-manno-octulosonic -acid 8-phosphate synthase | D-Arabinose 5-phosphate + H2O + Phosphoenolpyruvate -> 3-Deoxy-D-manno-octulosonate 8-phosphate + Phosphate | cytosol | 2.5.1.55 | WP_089727316.1 | -
KDOPP: 3-deoxy-manno-octulosonate-8-phosphatase | H2O + 3-Deoxy-D-manno-octulosonate 8-phosphate -> 3-Deoxy-D-manno-2-octulosonate + Phosphate | cytosol | 3.1.3.45 | WP_089728155.1 | -
KDOCT2: 3-deoxy-manno-octulosonate cytidylyltransferase | CTP + 3-Deoxy-D-manno-2-octulosonate -> CMP-3-deoxy-D-manno-octulosonate + Diphosphate | cytosol | 2.7.7.38 | WP_089728271.1 | -
MOAT: 3-deoxy-D-manno-octulosonic acid transferase | CMP-3-deoxy-D-manno-octulosonate + 2,3,2'3'-Tetrakis(beta-hydroxymyristoyl)-D-glucosaminyl-1,6-beta-D-glucosamine 1,4'-bisphosphate -> CMP + H+ + KDO-lipid IV(A) | cytosol | 2.4.99.12 | WP_089728080.1 | -
MOAT2: 3-deoxy-D-manno-octulosonic acid transferase | CMP-3-deoxy-D-manno-octulosonate + KDO-lipid IV(A) -> CMP + H+ + KDO(2)-lipid IV(A) | cytosol | 2.4.99.13 | WP_089728080.1 | -
EDTXS1: Endotoxin Synthesis (lauroyl transferase) | Dodecanoyl-ACP (n-C12:0ACP) + KDO(2)-lipid IV(A) -> Acyl carrier protein + KDO(2)-lipid IV(A) with laurate | cytosol | 2.3.1.241 | WP_089726276.1 or WP_089729784.1 | -
UAGAAT: UDP-N-acetylglucosamine acyltransferase | (R)-3-Hydroxytetradecanoyl-[acyl-carrier protein] + UDP-N-acetyl-D-glucosamine <-> Acyl carrier protein + UDP-3-O-(3-hydroxytetradecanoyl)-N-acetylglucosamine | cytosol | 2.3.1.129 | WP_089730632.1 or (WP_011506901.1 and WP_089730632.1) | -
UHGADA: UDP-3-O-acetylglucosamine deacetylase | H2O + UDP-3-O-(3-hydroxytetradecanoyl)-N-acetylglucosamine -> Acetate + UDP-3-O-(3-hydroxytetradecanoyl)-D-glucosamine | cytosol | 3.5.1.108 | WP_089724811.1 | -
U23GAAT: UDP-3-O-(3-hydroxymyristoyl)glucosamine acyltransferase | (R)-3-Hydroxytetradecanoyl-[acyl-carrier protein] + UDP-3-O-(3-hydroxytetradecanoyl)-D-glucosamine -> Acyl carrier protein + H+ + UDP-2,3-bis(3-hydroxytetradecanoyl)glucosamine | cytosol | 2.3.1.191 | WP_089730634.1 | -
LPADSS: Lipid A disaccaride synthase | 2,3-Bis(3-hydroxytetradecanoyl)-beta-D-glucosaminyl 1-phosphate + UDP-2,3-bis(3-hydroxytetradecanoyl)glucosamine -> H+ + Lipid A Disaccharide + UDP | cytosol | 2.4.1.182 | WP_089730631.1 | -
TDSK: Tetraacyldisaccharide 4'kinase | ATP + Lipid A Disaccharide -> ADP + H+ + 2,3,2'3'-Tetrakis(beta-hydroxymyristoyl)-D-glucosaminyl-1,6-beta-D-glucosamine 1,4'-bisphosphate | cytosol | 2.7.1.130 | WP_089728275.1 | -
USHD: UDP-sugar hydrolase | H2O + UDP-2,3-bis(3-hydroxytetradecanoyl)glucosamine -> 2 H+ + 2,3-Bis(3-hydroxytetradecanoyl)-beta-D-glucosaminyl 1-phosphate + UMP | cytosol | 3.6.1.54 | WP_089725101.1 or WP_089727572.1 | -
EDTXS2: Endotoxin Synthesis (myristoyl transferase) | KDO(2)-lipid IV(A) with laurate + Myristoyl-ACP (n-C14:0ACP) -> Acyl carrier protein + KDO(2)-lipid (A) | cytosol | 2.3.1.243 | - | -
HEPT1: Heptosyltransferase I (LPS core synthesis) | ADP-L-glycero-D-manno-heptose + KDO(2)-lipid (A) -> ADP + H+ + Heptosyl-kdo2-lipidA | cytosol | 2.4 | WP_089727947.1 | -
HEPT2: Heptosyltransferase II (LPS core synthesis) | ADP-L-glycero-D-manno-heptose + Heptosyl-kdo2-lipidA -> ADP + H+ + Heptosyl-heptosyl-kdo2-lipidA | cytosol | 2 | WP_089727935.1 or WP_089727947.1 | -
GLCTR4: Glucosyltransferase (LPS core synthesis) (glucosyl-(1->4Hep1)-heptosyl-(1->3)-heptosyl-(1->5)-kdo2-lipidA) | Heptosyl-heptosyl-kdo2-lipidA + UDPglucose -> H+ + UDP + Glucosyl-heptosyl-heptosyl-kdo2-lipidA | cytosol | - | WP_089727941.1 | -
HEPT5: Heptosyltransferase (LPS core synthesis) (heptosyl-(1->3Hep2)-glucosyl-(1->4Hep1)-heptosyl-(1->3)-heptosyl-(1->5)-kdo2-lipidA) | ADP-L-glycero-D-manno-heptose + Glucosyl-heptosyl-heptosyl-kdo2-lipidA -> ADP + H+ + Heptosyl-glucosyl-heptosyl-heptosyl-kdo2-lipidA | cytosol | - | - | -
GM1LIPAabcpp: Geobacter metallireucens modelified lipid A transport via ABC system (periplasm) | ATP [cytosol] + H2O [cytosol] + Heptosyl-glucosyl-heptosyl-heptosyl-kdo2-lipidA [cytosol] -> ADP [cytosol] + H+ [cytosol] + Phosphate [cytosol] + Heptosyl-glucosyl-heptosyl-heptosyl-kdo2-lipidA [periplasm] | several | - | WP_089728711.1 | -
LA4NTGM1pp: 4-amino-4-deoxy-L-arabinotransferase (LPS lipid A modification, periplasmic face of membrane)) | Undecaprenyl phosphate-4-amino-4-deoxy-L-arabinose + Heptosyl-glucosyl-heptosyl-heptosyl-kdo2-lipidA -> Undecaprenyl phosphate + 4-Amino-4-deoxy-L-arabinose modified core oligosaccharide lipid A (G. metallireducens, variant 1) | periplasm | - | - | -
GM1LIPAabctex: G. metallireducens core lipid A transport via ABC system (periplasm to extracellular) | ATP [cytosol] + H2O [cytosol] + 4-Amino-4-deoxy-L-arabinose modified core oligosaccharide lipid A (G. metallireducens, variant 1) [periplasm] -> ADP [cytosol] + H+ [cytosol] + Phosphate [cytosol] + 4-Amino-4-deoxy-L-arabinose modified core oligosaccharide lipid A (G. metallireducens, variant 1) [extracellular space] | several | - | - | -
UDCPPtppi: Undecaprenyl phosphate transport (cytoplasm to periplasm) | Undecaprenyl phosphate [periplasm] -> Undecaprenyl phosphate [cytosol] | several | - | - | -
LIPAabcpp: Lipid A transport via ABC system (periplasm) | ATP [cytosol] + H2O [cytosol] + KDO(2)-lipid (A) [cytosol] -> ADP [cytosol] + H+ [cytosol] + Phosphate [cytosol] + KDO(2)-lipid (A) [periplasm] | several | - | WP_089728711.1 | -
LIPAtex: Lipid A transport via vector (periplasm to extracellular) | KDO(2)-lipid (A) [periplasm] -> KDO(2)-lipid (A) [extracellular space] | several | - | - | -
EDTXS3: Endotoxin Synthesis (palmitoleoyl ACP) | Cis-hexadec-9-enoyl-[acyl-carrier protein] (n-C16:1) + KDO(2)-lipid IV(A) -> Acyl carrier protein + KDO(2)-lipid IV(A) with palmitoleoyl | cytosol | - | WP_089729784.1 | -
EDTXS4: Endotoxin Synthesis (myristoyl transferase) | KDO(2)-lipid IV(A) with palmitoleoyl + Myristoyl-ACP (n-C14:0ACP) -> Acyl carrier protein + Cold adapted KDO(2)-lipid (A) | cytosol | - | - | -
LIPACabcpp: Lipid (cold) A transport via ABC system (periplasm) | ATP [cytosol] + H2O [cytosol] + Cold adapted KDO(2)-lipid (A) [cytosol] -> ADP [cytosol] + H+ [cytosol] + Phosphate [cytosol] + Cold adapted KDO(2)-lipid (A) [periplasm] | several | - | WP_089728711.1 | -
CLIPAabctex: Cold lipid A transport via ABC system (periplasm to extracellular) | ATP [cytosol] + H2O [cytosol] + Cold adapted KDO(2)-lipid (A) [periplasm] -> ADP [cytosol] + H+ [cytosol] + Phosphate [cytosol] + Cold adapted KDO(2)-lipid (A) [extracellular space] | several | - | - | -
S7PI: Sedoheptulose 7-phosphate isomerase | Sedoheptulose 7-phosphate -> D-Glycero-D-manno-heptose 7-phosphate | cytosol | 5.3.1.28 | WP_089724779.1 or WP_089727850.1 | -
GMHEPK: D-glycero-D-manno-heptose 7-phosphate kinase | ATP + D-Glycero-D-manno-heptose 7-phosphate -> ADP + D-Glycero-D-manno-heptose 1,7-bisphosphate + H+ | cytosol | - | WP_089727949.1 or WP_089729839.1 | -
GMHEPPA: D-glycero-D-manno-heptose 1,7-bisphosphate phosphatase | D-Glycero-D-manno-heptose 1,7-bisphosphate + H2O -> D-Glycero-D-manno-heptose 1-phosphate + Phosphate | cytosol | - | - | -
GMHEPAT: D-glycero-D-manno-hepose 1-phosphate adenyltransferase | ATP + D-Glycero-D-manno-heptose 1-phosphate + H+ -> ADP-D-glycero-D-manno-heptose + Diphosphate | cytosol | 2.7.7.70 | WP_089727949.1 or WP_089729839.1 | -
AGMHE: ADP-D-glycero-D-manno-heptose epimerase | ADP-D-glycero-D-manno-heptose -> ADP-L-glycero-D-manno-heptose | cytosol | 5.1.3.20 | WP_089727933.1 | -
UDPGDC: UDP-glucuronate C-4'' decarboxylase | Nicotinamide adenine dinucleotide + UDP-D-glucuronate -> CO2 + Nicotinamide adenine dinucleotide - reduced + UDP-4-keto-pyranose | cytosol | 1.1.1.305 | - | -
UDPKAAT: UDP-4''-ketopentose:UDP-4-amino-4-deoxy-L-arabinose aminotransferase | L-Glutamate + UDP-4-keto-pyranose <-> 2-Oxoglutarate + Uridine 5''-diphospho-{beta}-4-deoxy-4-amino-L-arabinose | cytosol | 2.6.1.87 | WP_089728535.1 | -
ULA4Ntppi: Transport (cytoplasm to periplasm) | Undecaprenyl phosphate-4-amino-4-deoxy-L-arabinose [cytosol] -> Undecaprenyl phosphate-4-amino-4-deoxy-L-arabinose [periplasm] | several | - | - | -